RNA processing > organelle machinery > pre-mRNA splicing > plastidial RNA splicing > group-II intron splicing > CRS2-CAF splicing factor complexes
Capsicum annuum, MapMan bin assignment (PLAZA 5.0)

Identifier: 16.11.4.1.1.9
Parent bin: RNA processing > organelle machinery > pre-mRNA splicing > plastidial RNA splicing > group-II intron splicing
Child terms with annotated genes: RNA processing > organelle machinery > pre-mRNA splicing > plastidial RNA splicing > group-II intron splicing > CRS2-CAF splicing factor complexes > component CRS2 (1); RNA processing > organelle machinery > pre-mRNA splicing > plastidial RNA splicing > group-II intron splicing > CRS2-CAF splicing factor complexes > component CAF (2)

RNA processing > organelle machinery > pre-mRNA splicing > plastidial RNA splicing > group-II intron splicing > CRS2-CAF splicing factor complexes > component CRS2 (1):
- CAN.G625.31

RNA processing > organelle machinery > pre-mRNA splicing > plastidial RNA splicing > group-II intron splicing > CRS2-CAF splicing factor complexes > component CAF (2):
CAN.G1812.8, CAN.G546.28
